Bostr.20129s0200 targets
Boechera stricta, PlantRegMap

Method: promoter scan with the factor's binding motif, no further support

Genes with the motif in their promoter (985):
Bostr.29514s0018, Bostr.26527s0386, Bostr.14419s0078, Bostr.20505s0033, Bostr.9638s0007, Bostr.7903s0176, Bostr.29827s0221, Bostr.29827s0054, Bostr.26833s0416, Bostr.19424s0266, Bostr.7128s0301, Bostr.18351s0109, Bostr.15774s0126, Bostr.25463s0123, Bostr.10273s0109, Bostr.15697s0312, Bostr.10064s0002, Bostr.26527s0296, Bostr.7867s0701, Bostr.0568s0534, Bostr.1040s0055, Bostr.26959s0370, Bostr.0568s0370, Bostr.25463s0085, Bostr.10273s0313,
Bostr.28830s0002, Bostr.7128s0618, Bostr.13671s0342, Bostr.12659s0120, Bostr.20129s0482, Bostr.15774s0052, Bostr.26527s0302, Bostr.0124s0196, Bostr.25219s0353, Bostr.15774s0163, Bostr.26959s0381, Bostr.28243s0005, Bostr.0568s0131, Bostr.26833s0435, Bostr.18351s0055, Bostr.24513s0211, Bostr.7128s0440, Bostr.22252s0342, Bostr.19424s0454, Bostr.2902s0317, Bostr.9081s0005, Bostr.12659s0312, Bostr.19424s0545, Bostr.2983s0144, Bostr.7200s0045,
Bostr.5342s0013, Bostr.26833s0812, Bostr.6864s0147, Bostr.3288s0035, Bostr.0124s0082, Bostr.20903s0074, Bostr.26833s0139, Bostr.27991s0028, Bostr.25301s0002, Bostr.10273s0175, Bostr.26675s0385, Bostr.7867s0792, Bostr.7200s0185, Bostr.13158s0361, Bostr.27895s0147, Bostr.8169s0004, Bostr.26833s0073, Bostr.7128s0638, Bostr.23794s0406, Bostr.3877s0051, Bostr.26833s0753, Bostr.20129s0226, Bostr.0568s0094, Bostr.30275s0069, Bostr.20129s0294,
Bostr.10064s0069, Bostr.13129s0374, Bostr.12659s0152, Bostr.19412s0001, Bostr.25219s0075, Bostr.22252s0027, Bostr.28625s0255, Bostr.23794s0688, Bostr.19424s0685, Bostr.7128s0337, Bostr.27991s0035, Bostr.4485s0001, Bostr.26833s0943, Bostr.6758s0017, Bostr.2128s0114, Bostr.12302s0087, Bostr.23794s0466, Bostr.13158s0350, Bostr.29223s0005, Bostr.0568s0573, Bostr.3148s0271, Bostr.2199s0018, Bostr.19424s0650, Bostr.17091s0001, Bostr.19424s0045,
Bostr.2570s0015, Bostr.5325s0043, Bostr.18473s0206, Bostr.30275s0237, Bostr.13158s0224, Bostr.11585s0001, Bostr.18351s0245, Bostr.13208s0050, Bostr.26675s0415, Bostr.15774s0315, Bostr.19424s0273, Bostr.2983s0045, Bostr.2570s0207, Bostr.8819s0091, Bostr.5022s0106, Bostr.7867s0833, Bostr.6153s0001, Bostr.25463s0394, Bostr.25993s0154, Bostr.2128s0171, Bostr.14547s0023, Bostr.7867s0399, Bostr.10273s0090, Bostr.25494s0031, Bostr.30275s0056,
Bostr.13671s0343, Bostr.19424s0306, Bostr.24513s0004, Bostr.25219s0355, Bostr.25463s0353, Bostr.26675s0433, Bostr.0124s0067, Bostr.2570s0075, Bostr.11793s0103, Bostr.2902s0356, Bostr.12659s0028, Bostr.13083s0005, Bostr.27895s0152, Bostr.2128s0104, Bostr.29514s0048, Bostr.29044s0031, Bostr.1774s0017, Bostr.6864s0018, Bostr.29827s0049, Bostr.15774s0276, Bostr.18351s0417, Bostr.25147s0002, Bostr.30275s0018, Bostr.2902s0091, Bostr.26326s0144,
Bostr.7867s1259, Bostr.0124s0091, Bostr.13129s0339, Bostr.10199s0125, Bostr.0556s0676, Bostr.26326s0048, Bostr.5022s0024, Bostr.0556s0677, Bostr.25849s0002, Bostr.12659s0348, Bostr.13404s0056, Bostr.25993s0234, Bostr.12659s0009, Bostr.27991s0222, Bostr.19046s0035, Bostr.25219s0417, Bostr.0597s0098, Bostr.29514s0015, Bostr.29827s0295, Bostr.2902s0336, Bostr.13129s0500, Bostr.2902s0290, Bostr.2021s0108, Bostr.23794s0184, Bostr.23794s0357,
Bostr.7867s1549, Bostr.28625s0239, Bostr.26675s0095, Bostr.26675s0372, Bostr.24399s0061, Bostr.12659s0071, Bostr.15774s0198, Bostr.26527s0115, Bostr.29344s0005, Bostr.7365s0031, Bostr.26675s0069, Bostr.3053s0003, Bostr.0568s0154, Bostr.1774s0007, Bostr.19424s0384, Bostr.14477s0001, Bostr.11488s0001, Bostr.30275s0481, Bostr.22157s0109, Bostr.7305s0022, Bostr.5022s0113, Bostr.10273s0264, Bostr.6251s0076, Bostr.10273s0057, Bostr.7128s0607,
Bostr.19424s0710, Bostr.17584s0022, Bostr.3288s0188, Bostr.26959s0180, Bostr.10199s0011, Bostr.19424s1061, Bostr.26833s0904, Bostr.26833s0903, Bostr.5224s0023, Bostr.18351s0177, Bostr.7903s0081, Bostr.12659s0078, Bostr.13671s0015, Bostr.5763s0053, Bostr.6251s0062, Bostr.7867s1378, Bostr.30275s0461, Bostr.13671s0465, Bostr.10064s0001, Bostr.13158s0225, Bostr.9345s0063, Bostr.24399s0050, Bostr.0568s0166, Bostr.26326s0132, Bostr.17584s0003,
Bostr.23794s0499, Bostr.20505s0141, Bostr.13671s0304, Bostr.9345s0074, Bostr.7305s0023, Bostr.7128s0457, Bostr.7903s0096, Bostr.0556s0475, Bostr.29827s0119, Bostr.25542s0230, Bostr.27991s0161, Bostr.9345s0038, Bostr.7867s1306, Bostr.25219s0037, Bostr.2392s0058, Bostr.13129s0135, Bostr.26675s0249, Bostr.6251s0161, Bostr.25993s0064, Bostr.0556s0650, Bostr.2570s0220, Bostr.12659s0251, Bostr.7867s1576, Bostr.22252s0282, Bostr.27299s0001,
Bostr.23794s0730, Bostr.7200s0012, Bostr.2902s0200, Bostr.5342s0012, Bostr.13671s0333, Bostr.27895s0151, Bostr.0556s0390, Bostr.13158s0226, Bostr.0568s0297, Bostr.7128s0365, Bostr.7867s1028, Bostr.13129s0061, Bostr.21515s0001, Bostr.25463s0076, Bostr.12302s0090, Bostr.30057s0045, Bostr.2570s0044, Bostr.29246s0018, Bostr.0697s0054, Bostr.26833s0232, Bostr.25219s0224, Bostr.23794s0619, Bostr.26833s0285, Bostr.0568s0250, Bostr.17584s0004,
Bostr.27895s0080, Bostr.3148s0225, Bostr.0697s0086, Bostr.26833s0151, Bostr.8169s0052, Bostr.26675s0070, Bostr.0142s0003, Bostr.15697s0061, Bostr.6251s0162, Bostr.14547s0005, Bostr.26326s0073, Bostr.26527s0131, Bostr.19424s0254, Bostr.26833s0231, Bostr.26527s0304, Bostr.9600s0040, Bostr.25463s0347, Bostr.0556s0592, Bostr.20910s0012, Bostr.24399s0041, Bostr.7903s0131, Bostr.12302s0133, Bostr.26527s0060, Bostr.13839s0002, Bostr.5252s0001,
Bostr.26833s0241, Bostr.10273s0368, Bostr.0124s0110, Bostr.7128s0159, Bostr.2570s0131, Bostr.3359s0114, Bostr.7128s0394, Bostr.23794s0093, Bostr.30275s0174, Bostr.29514s0004, Bostr.1040s0076, Bostr.0556s0154, Bostr.26326s0010, Bostr.29938s0006, Bostr.7867s0729, Bostr.7128s0331, Bostr.26959s0190, Bostr.3359s0070, Bostr.7867s0786, Bostr.26833s0166, Bostr.7200s0046, Bostr.13175s0100, Bostr.10040s0273, Bostr.12302s0165, Bostr.23794s0831,
Bostr.25993s0411, Bostr.14547s0017, Bostr.30275s0322, Bostr.26675s0177, Bostr.18473s0151, Bostr.7365s0047, Bostr.7867s1394, Bostr.6251s0144, Bostr.3359s0107, Bostr.12302s0030, Bostr.13129s0107, Bostr.7128s0606, Bostr.10089s0006, Bostr.25004s0001, Bostr.6864s0015, Bostr.3359s0127, Bostr.7867s0548, Bostr.28625s0292, Bostr.7200s0071, Bostr.13671s0104, Bostr.19424s0471, Bostr.3148s0201, Bostr.3359s0108, Bostr.26833s0123, Bostr.7867s1406,
Bostr.18351s0295, Bostr.18606s0001, Bostr.23794s0671, Bostr.26675s0084, Bostr.26326s0147, Bostr.10273s0467, Bostr.13671s0261, Bostr.25463s0265, Bostr.0556s0065, Bostr.25993s0144, Bostr.3127s0002, Bostr.19424s0544, Bostr.22252s0077, Bostr.7867s0336, Bostr.12659s0073, Bostr.25993s0556, Bostr.10040s0238, Bostr.7867s0072, Bostr.7305s0073, Bostr.20129s0509, Bostr.25463s0149, Bostr.23997s0010, Bostr.15697s0443, Bostr.26527s0285, Bostr.25542s0191,
Bostr.15774s0002, Bostr.26527s0191, Bostr.13129s0296, Bostr.7867s0814, Bostr.30275s0453, Bostr.12302s0161, Bostr.12659s0138, Bostr.15654s0012, Bostr.18473s0133, Bostr.7867s0129, Bostr.18351s0437, Bostr.3359s0111, Bostr.20129s0456, Bostr.7128s0231, Bostr.15697s0306, Bostr.18473s0066, Bostr.21554s0014, Bostr.20129s0536, Bostr.3751s0020, Bostr.20129s0355, Bostr.13158s0339, Bostr.26833s0289, Bostr.7867s1514, Bostr.19424s0036, Bostr.5325s0104,
Bostr.18473s0072, Bostr.6251s0052, Bostr.21554s0013, Bostr.3279s0017, Bostr.13671s0346, Bostr.13671s0316, Bostr.8169s0020, Bostr.15774s0205, Bostr.8819s0130, Bostr.7867s0981, Bostr.26833s0364, Bostr.21132s0015, Bostr.2902s0183, Bostr.7128s0599, Bostr.3288s0052, Bostr.10040s0249, Bostr.1774s0027, Bostr.24513s0011, Bostr.0568s0156, Bostr.0556s0013, Bostr.6864s0200, Bostr.18351s0308, Bostr.7128s0477, Bostr.26833s0884, Bostr.5325s0114,
Bostr.26527s0418, Bostr.19424s0085, Bostr.0568s0179, Bostr.13671s0265, Bostr.13083s0056, Bostr.25494s0026, Bostr.20129s0481, Bostr.2128s0069, Bostr.7903s0026, Bostr.22252s0191, Bostr.19424s0200, Bostr.13129s0050, Bostr.2199s0032, Bostr.23794s0868, Bostr.18473s0238, Bostr.0568s0199, Bostr.2570s0287, Bostr.12302s0152, Bostr.12302s0024, Bostr.28243s0068, Bostr.7867s0815, Bostr.5763s0074, Bostr.22252s0109, Bostr.7903s0015, Bostr.0568s0132,
Bostr.9345s0001, Bostr.18473s0231, Bostr.13671s0183, Bostr.27991s0012, Bostr.22252s0281, Bostr.27991s0196, Bostr.18473s0355, Bostr.7867s0609, Bostr.2902s0311, Bostr.25463s0359, Bostr.6864s0228, Bostr.0597s0065, Bostr.12302s0003, Bostr.26675s0273, Bostr.3359s0146, Bostr.26326s0125, Bostr.20332s0005, Bostr.23794s0422, Bostr.15697s0330, Bostr.0568s0349, Bostr.23794s0708, Bostr.15697s0431, Bostr.10199s0040, Bostr.7867s0029, Bostr.24399s0010,
Bostr.7128s0345, Bostr.3359s0179, Bostr.29514s0020, Bostr.20505s0172, Bostr.3148s0080, Bostr.26833s0558, Bostr.20903s0198, Bostr.18473s0334, Bostr.19424s0383, Bostr.13671s0029, Bostr.27895s0168, Bostr.19424s0043, Bostr.5763s0014, Bostr.17775s0029, Bostr.7128s0264, Bostr.2570s0069, Bostr.12659s0079, Bostr.2570s0155, Bostr.0556s0414, Bostr.13671s0452, Bostr.29827s0151, Bostr.29827s0180, Bostr.10273s0424, Bostr.28243s0067, Bostr.0568s0277,
Bostr.30275s0075, Bostr.1774s0010, Bostr.12302s0008, Bostr.24513s0037, Bostr.6758s0083, Bostr.26309s0002, Bostr.23794s0403, Bostr.15697s0382, Bostr.25542s0143, Bostr.7128s0265, Bostr.15697s0418, Bostr.10689s0098, Bostr.7867s0299, Bostr.25219s0146, Bostr.18351s0017, Bostr.26833s0284, Bostr.6251s0164, Bostr.12659s0191, Bostr.11793s0072, Bostr.26527s0217, Bostr.7200s0082, Bostr.19424s0139, Bostr.2128s0061, Bostr.18473s0075, Bostr.20129s0037,
Bostr.19424s0932, Bostr.23794s0800, Bostr.7128s0131, Bostr.7200s0057, Bostr.10399s0001, Bostr.15697s0201, Bostr.26833s0126, Bostr.18308s0001, Bostr.25219s0307, Bostr.10273s0254, Bostr.3279s0037, Bostr.3148s0214, Bostr.7867s1376, Bostr.7867s0152, Bostr.3359s0155, Bostr.10273s0207, Bostr.28625s0270, Bostr.26675s0140, Bostr.13129s0136, Bostr.15697s0430, Bostr.15654s0011, Bostr.23794s0623, Bostr.13129s0106, Bostr.24513s0148, Bostr.19424s0243,
Bostr.28625s0109, Bostr.3288s0147, Bostr.10689s0076, Bostr.2902s0198, Bostr.26675s0318, Bostr.9638s0111, Bostr.10199s0036, Bostr.10199s0110, Bostr.10199s0077, Bostr.6251s0136, Bostr.20505s0175, Bostr.7867s0366, Bostr.22252s0108, Bostr.0597s0146, Bostr.24399s0073, Bostr.7128s0434, Bostr.6251s0130, Bostr.10273s0138, Bostr.19983s0001, Bostr.7200s0110, Bostr.26833s0407, Bostr.26326s0021, Bostr.15697s0266, Bostr.7867s1012, Bostr.7128s0514,
Bostr.30275s0428, Bostr.7128s0062, Bostr.23794s0465, Bostr.0556s0091, Bostr.7128s0113, Bostr.2021s0014, Bostr.29827s0094, Bostr.13671s0478, Bostr.29514s0061, Bostr.3148s0097, Bostr.24513s0088, Bostr.15654s0055, Bostr.20055s0046, Bostr.13158s0260, Bostr.6864s0208, Bostr.13129s0322, Bostr.12302s0074, Bostr.19424s0542, Bostr.7522s0001, Bostr.26675s0294, Bostr.15697s0046, Bostr.26527s0453, Bostr.13671s0182, Bostr.7867s0380, Bostr.20129s0036,
Bostr.27991s0043, Bostr.19416s0004, Bostr.0568s0322, Bostr.0697s0007, Bostr.29514s0049, Bostr.0124s0118, Bostr.0597s0189, Bostr.25375s0018, Bostr.12659s0352, Bostr.10273s0331, Bostr.26833s0942, Bostr.19424s1057, Bostr.13129s0161, Bostr.23997s0026, Bostr.22495s0009, Bostr.7128s0395, Bostr.26833s0570, Bostr.5325s0023, Bostr.28625s0256, Bostr.6773s0007, Bostr.25570s0006, Bostr.7867s0516, Bostr.8169s0001, Bostr.7867s0290, Bostr.26527s0434,
Bostr.8819s0174, Bostr.25993s0367, Bostr.24399s0026, Bostr.26675s0065, Bostr.3359s0164, Bostr.19424s1092, Bostr.7867s1522, Bostr.19424s0424, Bostr.0124s0150, Bostr.26527s0058, Bostr.22252s0158, Bostr.26833s0394, Bostr.30275s0109, Bostr.12587s0002, Bostr.21554s0008, Bostr.7867s0555, Bostr.7867s1330, Bostr.19424s0257, Bostr.0556s0402, Bostr.26959s0177, Bostr.24513s0063, Bostr.25993s0284, Bostr.26527s0396, Bostr.5022s0079, Bostr.3751s0021,
Bostr.24399s0040, Bostr.25463s0317, Bostr.24513s0056, Bostr.1460s0049, Bostr.10273s0137, Bostr.29827s0263, Bostr.2902s0165, Bostr.2570s0188, Bostr.18473s0046, Bostr.29044s0028, Bostr.3288s0036, Bostr.20129s0389, Bostr.10089s0024, Bostr.26959s0238, Bostr.13208s0003, Bostr.7867s0248, Bostr.18351s0139, Bostr.30057s0082, Bostr.11774s0005, Bostr.15654s0016, Bostr.25993s0237, Bostr.6864s0010, Bostr.15774s0051, Bostr.7867s0696, Bostr.7903s0144,
Bostr.26833s0257, Bostr.0556s0726, Bostr.10273s0206, Bostr.27895s0114, Bostr.0556s0718, Bostr.3288s0053, Bostr.7128s0508, Bostr.10273s0390, Bostr.20903s0192, Bostr.26675s0396, Bostr.22252s0111, Bostr.5325s0010, Bostr.7200s0033, Bostr.26833s0680, Bostr.25453s0001, Bostr.19424s0853, Bostr.19424s0311, Bostr.30275s0321, Bostr.13158s0338, Bostr.7200s0005, Bostr.25570s0013, Bostr.0556s0197, Bostr.0597s0100, Bostr.9928s0006, Bostr.15697s0092,
Bostr.26675s0401, Bostr.25371s0001, Bostr.9345s0035, Bostr.2983s0142, Bostr.0556s0157, Bostr.0568s0133, Bostr.6864s0245, Bostr.29044s0090, Bostr.28625s0324, Bostr.18473s0295, Bostr.1774s0020, Bostr.20055s0001, Bostr.0568s0196, Bostr.0568s0036, Bostr.0568s0063, Bostr.13671s0281, Bostr.19424s0395, Bostr.28243s0060, Bostr.13671s0254, Bostr.6864s0031, Bostr.20505s0140, Bostr.27991s0211, Bostr.5325s0113, Bostr.25463s0354, Bostr.30275s0419,
Bostr.28625s0237, Bostr.27895s0169, Bostr.0568s0458, Bostr.26833s0122, Bostr.7128s0001, Bostr.26527s0222, Bostr.13671s0257, Bostr.22157s0117, Bostr.0568s0472, Bostr.25219s0062, Bostr.7903s0097, Bostr.18473s0383, Bostr.12302s0036, Bostr.5342s0016, Bostr.30275s0231, Bostr.26833s0653, Bostr.3148s0198, Bostr.25993s0578, Bostr.6251s0142, Bostr.2021s0003, Bostr.7867s1597, Bostr.7128s0328, Bostr.6864s0160, Bostr.19424s0697, Bostr.13129s0019,
Bostr.2128s0167, Bostr.7867s0838, Bostr.0568s0001, Bostr.7867s0828, Bostr.1774s0016, Bostr.29268s0006, Bostr.7867s1205, Bostr.26833s0503, Bostr.18351s0401, Bostr.29827s0207, Bostr.7128s0691, Bostr.18351s0391, Bostr.29223s0175, Bostr.24399s0039, Bostr.20505s0096, Bostr.7128s0644, Bostr.3359s0081, Bostr.15697s0098, Bostr.15774s0183, Bostr.26527s0312, Bostr.26675s0314, Bostr.9638s0103, Bostr.12659s0072, Bostr.13158s0214, Bostr.12722s0011,
Bostr.25993s0145, Bostr.0597s0072, Bostr.19046s0064, Bostr.13671s0376, Bostr.13671s0066, Bostr.15774s0007, Bostr.25570s0005, Bostr.18351s0092, Bostr.5022s0053, Bostr.0556s0260, Bostr.5763s0054, Bostr.12659s0313, Bostr.19424s0684, Bostr.3751s0011, Bostr.3877s0002, Bostr.15654s0010, Bostr.18473s0138, Bostr.12659s0097, Bostr.21132s0013, Bostr.3359s0052, Bostr.30222s0001, Bostr.25542s0163, Bostr.17775s0032, Bostr.2983s0058, Bostr.13404s0028,
Bostr.14547s0006, Bostr.12938s0001, Bostr.29514s0062, Bostr.3359s0131, Bostr.7867s0517, Bostr.7128s0338, Bostr.5325s0063, Bostr.13129s0177, Bostr.0556s0297, Bostr.13208s0021, Bostr.26959s0124, Bostr.7867s1580, Bostr.2983s0158, Bostr.20505s0039, Bostr.9638s0090, Bostr.30275s0077, Bostr.10273s0205, Bostr.27895s0109, Bostr.12302s0124, Bostr.13671s0180, Bostr.25542s0241, Bostr.0556s0098, Bostr.26833s0198, Bostr.29827s0034, Bostr.25542s0070,
Bostr.29827s0032, Bostr.10689s0120, Bostr.18473s0065, Bostr.7128s0044, Bostr.12659s0093, Bostr.29827s0245, Bostr.29827s0082, Bostr.6758s0046, Bostr.1460s0163, Bostr.26675s0041, Bostr.13129s0338, Bostr.30275s0447, Bostr.20129s0390, Bostr.30275s0410, Bostr.19424s0902, Bostr.2570s0022, Bostr.15697s0113, Bostr.23794s0078, Bostr.26527s0442, Bostr.26959s0064, Bostr.24399s0051, Bostr.13208s0049, Bostr.7867s0616, Bostr.10040s0098, Bostr.2128s0081,
Bostr.7200s0152, Bostr.28243s0041, Bostr.7128s0080, Bostr.18473s0045, Bostr.30275s0300, Bostr.6864s0148, Bostr.13175s0012, Bostr.26833s0248, Bostr.7867s0307, Bostr.30275s0301, Bostr.12659s0162, Bostr.25993s0006, Bostr.29027s0002, Bostr.7200s0117, Bostr.26326s0069, Bostr.21942s0010, Bostr.0556s0787, Bostr.7867s0615, Bostr.12722s0020, Bostr.27991s0111, Bostr.25004s0002, Bostr.18473s0332, Bostr.0556s0523, Bostr.26833s0772, Bostr.25219s0061,
Bostr.29044s0110, Bostr.10479s0001, Bostr.20505s0088, Bostr.15654s0062, Bostr.26675s0352, Bostr.13671s0003, Bostr.13671s0206, Bostr.30275s0251, Bostr.13671s0052, Bostr.19424s0494, Bostr.13671s0456, Bostr.19424s0954, Bostr.2570s0064, Bostr.8647s0001, Bostr.14881s0010, Bostr.13158s0122, Bostr.9638s0089, Bostr.7200s0023, Bostr.30275s0460, Bostr.20129s0066, Bostr.18975s0001, Bostr.26326s0036, Bostr.25463s0094, Bostr.13129s0446, Bostr.7128s0114,
Bostr.10689s0064, Bostr.1460s0032, Bostr.25993s0136, Bostr.30057s0093, Bostr.20055s0004, Bostr.27991s0039, Bostr.6251s0118, Bostr.13158s0234, Bostr.21554s0018, Bostr.19424s0973, Bostr.15654s0096, Bostr.3288s0138, Bostr.25542s0121, Bostr.10040s0068, Bostr.7867s1523, Bostr.13158s0073, Bostr.13671s0303, Bostr.6864s0004, Bostr.28625s0119, Bostr.20129s0455, Bostr.14018s0001, Bostr.6251s0013, Bostr.13129s0143, Bostr.0568s0124, Bostr.29827s0277,
Bostr.7128s0238, Bostr.28625s0248, Bostr.27895s0050, Bostr.20129s0433, Bostr.6864s0008, Bostr.13158s0089, Bostr.19424s0187, Bostr.25542s0110, Bostr.19046s0095, Bostr.30057s0083, Bostr.26833s0645, Bostr.8819s0069, Bostr.21554s0009, Bostr.0597s0014, Bostr.6864s0249, Bostr.20505s0157, Bostr.25219s0383, Bostr.10273s0159, Bostr.6758s0074, Bostr.0568s0467, Bostr.17584s0021, Bostr.13158s0097, Bostr.26675s0046, Bostr.13129s0450, Bostr.3148s0189,
Bostr.1460s0157, Bostr.23794s0351, Bostr.26675s0379, Bostr.13671s0053, Bostr.13129s0320, Bostr.26833s0800, Bostr.11793s0061, Bostr.8169s0018, Bostr.2021s0057, Bostr.26326s0175, Bostr.3148s0048, Bostr.22437s0001, Bostr.28243s0014, Bostr.13404s0081, Bostr.7867s0492, Bostr.3359s0165, Bostr.19046s0096, Bostr.26833s0679, Bostr.12302s0154, Bostr.23794s0380, Bostr.18351s0278, Bostr.13175s0072, Bostr.1040s0035, Bostr.22598s0003, Bostr.22539s0003,
Bostr.3751s0031, Bostr.12659s0257, Bostr.25219s0433, Bostr.13158s0155, Bostr.25993s0277, Bostr.23794s0187, Bostr.7128s0135, Bostr.25542s0210, Bostr.0556s0729, Bostr.29505s0031
